Organism: Homo sapiens
Category: Drug Action

Reactions among these elements
1. Adenosine triphosphate => cAMP + Pyrophosphate; enzyme: Adenylate cyclase type 1 (ADCY1), Adenylyl cyclase complex (ADCY1, ADCY2, ADCY3, ADCY5, ADCY6, ADCY7, ADCY8, ADCY9, ADCY4)
2. Adenosine triphosphate => cAMP + 2 Phosphate; enzyme: Adenylate cyclase type 1 (ADCY1)
3. L-Glutamic acid <=> γ-Aminobutyric acid + Carbon dioxide; enzyme: Glutamate decarboxylase 1 (GAD1)

Proteins
Gamma-aminobutyric acid receptor subunit beta-2 (GABRB2, P47870); Gamma-aminobutyric acid receptor subunit gamma-2 (GABRG2, P18507); Gamma-aminobutyric acid receptor subunit alpha-1 (GABRA1, P14867); Adenylate cyclase type 1 (ADCY1, Q08828); Vesicular inhibitory amino acid transporter (SLC32A1, Q9H598); Voltage-dependent P/Q-type calcium channel subunit alpha-1A (CACNA1A, O00555); Glutamate decarboxylase 1 (GAD1, Q99259)

Genes in the diagram
GABBR2

Compounds and other labels in the diagram
Adenosine triphosphate; Calcium; Carbon dioxide; Chloride ion; Clotiazepam; Etizolam; L-Glutamic acid; Ligand; Magnesium; Pyridoxal 5'-phosphate; Pyrophosphate; γ-Aminobutyric acid

Description
Etizolam is a thienodiazepine which is chemically related to benzodiazepine (BDZ) drug class; it differs from BDZs in having a benzene ring replaced with a thiophene ring. It is an agonist at GABA-A receptors and possesses amnesic, anxiolytic, anticonvulsant, hypnotic, sedative and skeletal muscle relaxant properties. Indicated for the treatment of generalized anxiety disorder with depression, panic disorder and insomnia. Etizolam allosterically binds on the benzodiazepine receptors in the post-synaptic GABA-A ligand-gated chloride channel in different sites of the central nervous system (CNS). This binding will result in an increase on the GABA inhibitory effects which is translated as an increase in the flow of chloride ions into the cell causing hyperpolarization and stabilization of the cellular plasma membrane. Benzodiazepine receptor associated GABA(a) receptors exist both peripherally and in the CNS, this activity consequently facilitates various effects like sedation, hypnosis, skeletal muscle relaxation, anticonvulsant activity, and anxiolytic action.

References
PMID 2465923, PMID 15489334, PMID 2847710, PMID 25124326, PMID 27789573, PMID 8264558, PMID 11328646, PMID 16924025, PMID 20485450, PMID 8088791, PMID 1549570, PMID 1683462, PMID 24482543

Pathway: Etizolam Action Pathway (SMP0125057)